A KEGG organism pathway
Organism: Ketogulonicigenium vulgare Y25 (Prokaryotes > Bacteria > Alphaproteobacteria > Ketogulonicigenium)
The steps and any description are KEGG's general ones. This genome's genes are matched to them by orthology.

## Reaction sequence 1 (genes listed for only part of it)
Step 1: D-Glucose 1-phosphate => UDP-glucose. UTP + D-Glucose 1-phosphate <=> Diphosphate + UDP-glucose (R00289, EC 2.7.7.9). Catalysed by UTP--glucose-1-phosphate uridylyltransferase: gtaB (EIO_2699).
Step 2: UDP-glucose => Amylose. Reaction R00292. No gene is listed for this step.
Step 3: From the substrate of step 1: D-Glucose 1-phosphate => ADP-glucose. ATP + D-Glucose 1-phosphate <=> Diphosphate + ADP-glucose (R00948, EC 2.7.7.27). Catalysed by glucose-1-phosphate adenylyltransferase: glgC (EIO_1963).
Step 4: ADP-glucose => Amylose. ADP-glucose + Amylose <=> ADP + Amylose (R02421, EC 2.4.1.21). Catalysed by starch synthase: EIO_1960.
Step 5: Amylose <=> Starch (R02110, EC 2.4.1.18). Catalysed by 1,4-alpha-glucan branching enzyme: EIO_1959.

## Reaction sequence 2 (genes listed for only part of it)
Step 1: D-Glucose 1-phosphate => ADP-glucose. Reaction R00948 (glgC), as in step 3 of reaction sequence 1.
Step 2: ADP-glucose => Amylose. Reaction R02421 (EIO_1960), as in step 4 of reaction sequence 1.
Step 3: Amylose => Starch. Reaction R02110 (EIO_1959), as in step 5 of reaction sequence 1.
Step 4: Starch => Maltodextrin. Starch + n H2O <=> (n+1) Maltodextrin (R11261, EC 3.2.1.68). Catalysed by isoamylase: EIO_1962.
Step 5: Maltodextrin <=> 1-alpha-D-[(1->4)-alpha-D-Glucosyl](n-1)-alpha-D-glucopyranoside. Reaction R01824. No gene is listed for this step.
Step 6: 1-alpha-D-[(1->4)-alpha-D-Glucosyl](n-1)-alpha-D-glucopyranoside => alpha,alpha-Trehalose. 1-alpha-D-[(1->4)-alpha-D-Glucosyl](n-1)-alpha-D-glucopyranoside + H2O <=> alpha,alpha-Trehalose + Maltodextrin (R11256, EC 3.2.1.141). Catalysed by maltooligosyltrehalose trehalohydrolase: EIO_1958.

## Further reactions
D-Glucose 1-phosphate <=> D-Glucose 6-phosphate (R08639, EC 5.4.2.2). Catalysed by phosphoglucomutase: pgm (EIO_1761).
D-Glucose => D-Glucose 6-phosphate. ATP + D-Glucose <=> ADP + D-Glucose 6-phosphate (R00299, EC 2.7.1.2). Catalysed by glucokinase: EIO_1719.
UDP-glucose + D-Glucose 6-phosphate => alpha,alpha'-Trehalose 6-phosphate. UDP-glucose + alpha-D-Glucose 6-phosphate <=> UDP + alpha,alpha'-Trehalose 6-phosphate (R02737, EC 2.4.1.15). Catalysed by trehalose 6-phosphate synthase: otsA (EIO_0074).
alpha,alpha'-Trehalose 6-phosphate => alpha,alpha-Trehalose. alpha,alpha'-Trehalose 6-phosphate + H2O <=> alpha,alpha-Trehalose + Orthophosphate (R02778, EC 3.1.3.12). Catalysed by trehalose 6-phosphate phosphatase: otsB (EIO_0073).
Cellobiose => D-Glucose. Cellobiose + H2O <=> 2 D-Glucose (R00306, EC 3.2.1.21). Catalysed by beta-glucosidase: EIO_0664, EIO_1445; beta-glucosidase: EIO_1873.
Cellodextrin => Cellobiose + D-Glucose. Cellodextrin + (n-2) H2O <=> (n-2) D-Glucose + Cellobiose (R02887, EC 3.2.1.21). Catalysed by beta-glucosidase: EIO_0664, EIO_1445; beta-glucosidase: EIO_1873.
Maltose => D-Glucose. Maltose + H2O <=> 2 D-Glucose (R00028, EC 3.2.1.20). Catalysed by alpha-glucosidase: EIO_1868.
Sucrose => D-Glucose + D-Fructose. Sucrose + H2O <=> D-Fructose + D-Glucose (R00801, EC 3.2.1.20). Catalysed by alpha-glucosidase: EIO_1868.
D-Fructose => D-Fructose 6-phosphate. ATP + D-Fructose <=> ADP + D-Fructose 6-phosphate (R00760, EC 2.7.1.4). Catalysed by fructokinase: EIO_2130.
beta-D-Glucoside => D-Glucose. beta-D-Glucoside + H2O <=> D-Glucose + ROH (R03527, EC 3.2.1.21). Catalysed by beta-glucosidase: EIO_0664, EIO_1445; beta-glucosidase: EIO_1873.

## Compounds on the reference map, across all species
UDP-glucose; D-Glucose; D-Fructose 6-phosphate; Sucrose; D-Glucose 6-phosphate; D-Fructose; D-Glucose 1-phosphate; Cellobiose; Maltose; Isomaltose; Starch; Dextran; GDP-glucose; ADP-glucose; CDP-glucose; beta-D-Glucose 1-phosphate; alpha,alpha'-Trehalose 6-phosphate; Amylose; Dextrin; Cellulose; beta-D-Glucoside; 1,3-beta-D-Glucan; Cyclomaltodextrin; alpha,alpha-Trehalose; alpha-D-Glucose 1,6-bisphosphate; Levanbiose; Cellodextrin; Maltodextrin; Sucrose 6'-phosphate; Maltose 6'-phosphate; (2,1-beta-D-Fructosyl)n; 6-Phospho-beta-D-glucosyl-(1,4)-D-glucose; 3-Ketosucrose; Levan; 1-alpha-D-[(1->4)-alpha-D-Glucosyl](n-1)-alpha-D-glucopyranoside; Sucrose 6-phosphate; alpha-Maltose 1-phosphate

This pathway is Starch and sucrose metabolism - Ketogulonicigenium vulgare Y25.
KEGG pathway kvu00500
Class: Metabolism > Carbohydrate metabolism

## Modules complete in this genome
Glycogen biosynthesis, glucose-1P => glycogen/starch (M00854)

## Related pathways
Glycolysis / Gluconeogenesis; Mycolic acid biosynthesis; Amino sugar and nucleotide sugar metabolism
